A KEGG organism pathway
Organism: Dissulfurispira thermophila (Prokaryotes > Bacteria > Nitrospirota > Dissulfurispira)
Projected from a reference pathway through KEGG orthologs, so not all of it need apply to this organism.

Reactions:
5-Fluoromuconolactone => 2-Maleylacetate. 5-Fluoromuconolactone + H2O <=> 2-Maleylacetate + Hydrofluoric acid (R08120, EC 3.1.1.45). Catalysed by carboxymethylenebutenolidase: JZK55_21690.
4-Fluoromuconolactone => 2-Maleylacetate. 4-Fluoromuconolactone + H2O <=> 2-Maleylacetate + Hydrofluoric acid (R08121, EC 3.1.1.45). Catalysed by carboxymethylenebutenolidase: JZK55_21690.

The pathway described above: Fluorobenzoate degradation - Dissulfurispira thermophila
KEGG pathway dtp00364
Class: Metabolism > Xenobiotics biodegradation and metabolism
